A KEGG organism pathway
Organism: Plasmodium knowlesi (Eukaryotes > Protists > Alveolates > Apicomplexans)
Projected from a reference pathway through KEGG orthologs, so not all of it need apply to this organism.

[Genes]
PKNH_0733500 (7320075): cAMP-dependent protein kinase catalytic subunit, putative [K04345; EC 2.7.11.11]

Name of this pathway: Neuroactive ligand signaling - Plasmodium knowlesi
KEGG pathway pkn04082
Class: Environmental Information Processing > Signaling molecules and interaction

Neuroactive ligand signaling is a process where receptors and ligands on the cell membrane initiate intracellular signaling pathways. It plays a crucial role in the development of various brain disorders.
